Amino acid metabolism > glutamate group amino acid biosynthesis > histidine
Cucumis sativus, MapMan bin assignment (MapMan store resource 536)

Identifier: 4.1.2
Parent bin: Amino acid metabolism > glutamate group amino acid biosynthesis
Child terms with annotated genes: Amino acid metabolism > glutamate group amino acid biosynthesis > histidine > ribose-phosphate diphosphokinase (2); Amino acid metabolism > glutamate group amino acid biosynthesis > histidine > ATP phosphoribosyl transferase (1); Amino acid metabolism > glutamate group amino acid biosynthesis > histidine > bifunctional phosphoribosyl-ATP diphosphatase and phosphoribosyl-AMP cyclohydrolase (1); Amino acid metabolism > glutamate group amino acid biosynthesis > histidine > phosphoribosyl-formimino-AICAR-phosphate isomerase (1); Amino acid metabolism > glutamate group amino acid biosynthesis > histidine > imidazoleglycerol-phosphate synthase (1); Amino acid metabolism > glutamate group amino acid biosynthesis > histidine > imidazoleglycerol-phosphate dehydratase (1); Amino acid metabolism > glutamate group amino acid biosynthesis > histidine > histidinol-phosphate aminotransferase (1); Amino acid metabolism > glutamate group amino acid biosynthesis > histidine > histidinol-phosphate phosphatase (1); Amino acid metabolism > glutamate group amino acid biosynthesis > histidine > histidinol dehydrogenase (1)

Amino acid metabolism > glutamate group amino acid biosynthesis > histidine > ribose-phosphate diphosphokinase (2):
- csav3_5g031230
- csav3_6g038100

Amino acid metabolism > glutamate group amino acid biosynthesis > histidine > ATP phosphoribosyl transferase (1):
csav3_5g029840

Amino acid metabolism > glutamate group amino acid biosynthesis > histidine > bifunctional phosphoribosyl-ATP diphosphatase and phosphoribosyl-AMP cyclohydrolase (1):
- csav3_5g025000

Amino acid metabolism > glutamate group amino acid biosynthesis > histidine > phosphoribosyl-formimino-AICAR-phosphate isomerase (1):
- csav3_5g040040

Amino acid metabolism > glutamate group amino acid biosynthesis > histidine > imidazoleglycerol-phosphate synthase (1):
csav3_7g021940

Amino acid metabolism > glutamate group amino acid biosynthesis > histidine > imidazoleglycerol-phosphate dehydratase (1):
- csav3_7g022530

Amino acid metabolism > glutamate group amino acid biosynthesis > histidine > histidinol-phosphate aminotransferase (1):
- csav3_7g024070

Amino acid metabolism > glutamate group amino acid biosynthesis > histidine > histidinol-phosphate phosphatase (1):
csav3_2g015040

Amino acid metabolism > glutamate group amino acid biosynthesis > histidine > histidinol dehydrogenase (1):
- csav3_1g037190
